Siroheme biosynthesis in Halocalculus aciditolerans

Class: Porphyrin-containing compound metabolism. Proteins placed by automatic annotation (unreviewed entries).

Sub-pathway: sirohydrochlorin from precorrin-2
Step 1 of 1: precorrin-2 dehydrogenase (EC 1.3.1.76). Genes: GCM10009039_06930 (A0A830FIT6)
  precorrin-2 + NAD(+) = sirohydrochlorin + NADH + 2 H(+) [RHEA:15613]
